MapMan bin: Secondary metabolism > terpenoids > carotenoid biosynthesis > carotenes > lycopene beta cyclase (LCY-b)
Species: Allium sativum
Database: MapMan bin assignment (PLAZA 5.0)
Identifier: 9.1.6.1.6
Parent bin: Secondary metabolism > terpenoids > carotenoid biosynthesis > carotenes

Genes assigned to this bin (3):
- Asa5G04300
- Asa5G05619
- Asa0G03975
